A KEGG organism pathway
Organism: Plasmodium reichenowi (Eukaryotes > Protists > Alveolates > Apicomplexans)
The steps and any description are KEGG's general ones. This genome's genes are matched to them by orthology.

Reactions
  3-Oxohexanoyl-CoA <=> Butanoyl-CoA + Acetyl-CoA. Acetyl-CoA + Butanoyl-CoA <=> CoA + 3-Oxohexanoyl-CoA (R01177, EC 2.3.1.9). Catalysed by acetyl-CoA C-acetyltransferase: PRSY57_1450200.
  Acetoacetyl-CoA <=> Acetyl-CoA. 2 Acetyl-CoA <=> CoA + Acetoacetyl-CoA (R00238, EC 2.3.1.9). Catalysed by acetyl-CoA C-acetyltransferase: PRSY57_1450200.
  Hexadecanoic acid <=> Palmitoyl-CoA. ATP + Hexadecanoic acid + CoA <=> AMP + Palmitoyl-CoA + Diphosphate (R01280, EC 6.2.1.3). Catalysed by long-chain-fatty-acid---CoA ligase: PRSY57_0005000, PRSY57_0524200, PRSY57_0013500, PRSY57_0013700, PRSY57_0213900, PRSY57_1476900, PRSY57_0214200, PRSY57_0021800, PRSY57_1238000.

This pathway is Fatty acid degradation - Plasmodium reichenowi.
KEGG pathway prei00071
Class: Metabolism > Lipid metabolism

Modules complete in this genome
  beta-Oxidation, acyl-CoA synthesis (M00086)
